Organism: Chenopodium quinoa
Source: MapMan bin assignment (PLAZA 5.0)

Genes assigned to this bin (9):
AUR62004558, AUR62005166, AUR62005213, AUR62035615, LOC110727872, LOC110727877, LOC110731650, LOC110736843, LOC110739242

MapMan bin: RNA processing > pre-mRNA splicing > spliceosome-associated non-snRNP factor activities > splicing factor (SR30/34)
Identifier: 16.2.6.1
Parent bin: RNA processing > pre-mRNA splicing > spliceosome-associated non-snRNP factor activities
